One subsystem of phaeogem Pleurocladia lacustris, a genome-scale metabolic model of Pleurocladia lacustris: 3 reactions and 7 genes.

- L-aspartate 4-semialdehyde + phosphate + NADP+ <-> L-aspartyl-4-phosphate + NADPH + H+ in the cytosol. L-Aspartate-4-semialdehyde:NADP+ oxidoreductase (phosphorylating), encoded by P_lacustris_contig1044_440_1.
- L-aspartate + ATP -> L-aspartyl-4-phosphate + ADP in the cytosol. ATP:L-aspartate 4-phosphotransferase, encoded by (P_lacustris_contig1852_5080_1) or (P_lacustris_contig255_7666_1) or (P_lacustris_contig177_4719_1).
- pyruvate + L-aspartate 4-semialdehyde -> (2S,4S)-4-hydroxy-2,3,4,5-tetrahydrodipicolinate + H2O + H+ in the cytosol. L-Aspartate-4-semialdehyde hydro-lyase (adding pyruvate and, encoded by (P_lacustris_contig1305_2205_1) or (P_lacustris_contig1733_4581_1) or (P_lacustris_contig35_9281_1).

Subsystem: dipicolinate biosynthesis